EMBL GEMs Nitrospirillum amazonense CBAmc CBAmC: Glycolysis / Gluconeogenesis
Organism: Nitrospirillum amazonense CBAmc CBAmC
19 reactions and 28 genes.
The model file names no subsystems; reactions are grouped by the subsystem or pathway that their identifiers have in BiGG, VMH, KEGG or MetaCyc, so a group may be only a fragment of its pathway.

1. Alcohol dehydrogenase (ethanol, NADP), EC 1.1.1.1, 1.1.1.184, 1.1.1.2
   Ethanol + NADP+ ⇌ Acetaldehyde + H+ + NADPH  (cytosol)
   Genes: WP_040850348.1 or WP_088873292.1 or WP_088874078.1

2. Enolase, EC 4.2.1.11
   D-Glycerate 2-phosphate ⇌ H2O + Phosphoenolpyruvate  (cytosol)
   Genes: WP_088871570.1

3. Pyruvate kinase, EC 2.7.1.40
   ADP + H+ + Phosphoenolpyruvate → ATP + Pyruvate  (cytosol)
   Genes: WP_088873016.1 or WP_088873390.1

4. Hexokinase (D-glucose:ATP), EC 2.7.1.2
   ATP + D-Glucose → ADP + D-Glucose 6-phosphate + H+  (cytosol)
   Genes: WP_088871837.1 or WP_088875591.1

5. Glucose-6-phosphate isomerase, EC 5.3.1.9
   D-Glucose 6-phosphate ⇌ D-Fructose 6-phosphate  (cytosol)
   Genes: WP_088872448.1

6. Phosphofructokinase, EC 2.7.1.11
   ATP + D-Fructose 6-phosphate → ADP + D-Fructose 1,6-bisphosphate + H+  (cytosol)
   Genes: WP_088871832.1

7. Fructose-bisphosphate aldolase, EC 4.1.2.13
   D-Fructose 1,6-bisphosphate ⇌ Dihydroxyacetone phosphate + Glyceraldehyde 3-phosphate  (cytosol)
   Genes: WP_004271867.1 or WP_088872712.1

8. Triose-phosphate isomerase, EC 5.3.1.1
   Dihydroxyacetone phosphate ⇌ Glyceraldehyde 3-phosphate  (cytosol)
   Genes: WP_088870653.1 or WP_088871575.1

9. Glyceraldehyde-3-phosphate dehydrogenase, EC 1.2.1.59
   Glyceraldehyde 3-phosphate + NAD+ + Phosphate ⇌ 3-Phospho-D-glyceroyl phosphate + H+ + NADH  (cytosol)
   Genes: WP_088871801.1

10. Phosphoglycerate kinase, EC 2.7.2.3
   3-Phospho-D-glycerate + ATP ⇌ 3-Phospho-D-glyceroyl phosphate + ADP  (cytosol)
   Genes: WP_088870653.1

11. Fructose-bisphosphatase, EC 3.1.3.11
   D-Fructose 1,6-bisphosphate + H2O → D-Fructose 6-phosphate + Phosphate  (cytosol)
   Genes: WP_004273406.1 or WP_088870674.1 or WP_088874000.1

12. PEPCK re, EC 4.1.1.32
   GTP + Oxaloacetate → CO2 + GDP + Phosphoenolpyruvate  (cytosol)
   Genes: WP_088875235.1

13. Phosphoglycerate mutase, EC 5.4.2.12
   D-Glycerate 2-phosphate ⇌ 3-Phospho-D-glycerate  (cytosol)
   Genes: WP_088870862.1 or WP_088874460.1

14. 1,4-alpha-glucan branching enzyme (glycogen -> bglycogen), EC 2.4.1.18
   Glycogen → Branching glycogen  (cytosol)
   Genes: WP_088873448.1

15. Glycogen phosphorylase, EC 2.4.1.1
   Branching glycogen + Phosphate → D-Glucose 1-phosphate  (cytosol)
   Genes: WP_088873447.1

16. Glucose-1-phosphate adenylyltransferase, EC 2.7.7.27
   ATP + D-Glucose 1-phosphate + H+ → ADPglucose + Diphosphate  (cytosol)
   Genes: WP_040847957.1 or WP_088871473.1

17. Glycogen synthase (ADPGlc), EC 2.4.1.21
   ADPglucose → ADP + Glycogen + H+  (cytosol)
   Genes: WP_088873449.1 or WP_088873956.1

18. Glycogen phosphorylase
   Glycogen + Phosphate → D-Glucose 1-phosphate  (cytosol)
   Genes: WP_088873447.1 or WP_088873448.1

19. Glycogen debranching enzyme (bglycogen -> glycogen), EC 2.4.1.18
   Branching glycogen → Glycogen  (cytosol)
   Genes: WP_088873450.1

Genes: WP_040850348.1, WP_088873292.1, WP_088874078.1, WP_088871570.1, WP_004271867.1, WP_088872712.1, WP_004273406.1, WP_088870674.1, WP_088874000.1, WP_088871801.1, WP_088873448.1, WP_088873447.1, WP_088873449.1, WP_088873956.1, WP_088873450.1, WP_040847957.1, WP_088871473.1, WP_088871837.1, WP_088875591.1, WP_088875235.1, WP_088871832.1, WP_088872448.1, WP_088870653.1, WP_088870862.1, WP_088874460.1, WP_088873016.1, WP_088873390.1, WP_088871575.1